MapMan bin: Photosynthesis > photophosphorylation > photosystem II > photosynthetic acclimation > non-photochemical quenching (NPQ) > qE/qZ-type quenching > regulatory protein (DLDG1)
Species: Malus domestica
Database: MapMan bin assignment (PLAZA 5.0)
Identifier: 1.1.1.5.3.1.5
Parent bin: Photosynthesis > photophosphorylation > photosystem II > photosynthetic acclimation > non-photochemical quenching (NPQ) > qE/qZ-type quenching

Genes assigned to this bin (2):
- MD04G1001800
- MD10G1290500
